Path2Models BMID000000141011: Fatty acid biosynthesis
Organism: Nasonia vitripennis
45 reactions and 13 genes.
The model assigns no subsystems; reactions are grouped by the KEGG pathway of their KEGG reaction, so a group may be only a fragment of its pathway. Arrows are two-way because the pipeline did not curate directions.

1. Hexadecanoyl-[acyl-carrier protein:malonyl-CoA C-acyltransferase(decarboxylating, oxoacyl- and enoyl-reducing and thioester-hydrolysing), EC 1.3.1.10, 2.3.1.85
   H(+) + trans-Hexadec-2-enoyl-[acp] + NADPH <=> NADP(+) + palmitoyl-[acyl-carrier protein]  (intracellular)
   Genes: FASN1

2. R07762, EC 2.3.1.179, 2.3.1.199, 2.3.1.41
   CO(2) + 3-Oxostearoyl-[acp] + holo-[acyl-carrier protein] <=> carboxyacetyl-[acyl-carrier protein] + palmitoyl-[acyl-carrier protein]  (intracellular)
   Genes: LOC100121061

3. Oleoyl-[acyl-carrier protein] hydrolase, EC 2.3.1.85, 3.1.2.14
   H2O + palmitoyl-[acyl-carrier protein] <=> H(+) + palmitate + holo-[acyl-carrier protein]  (intracellular)
   Genes: FASN1

4. R08159, EC 3.1.2.14
   H2O + myristoyl-[acyl-carrier protein] <=> H(+) + myristate + holo-[acyl-carrier protein]  (intracellular)
   Genes: FASN1

5. Tetradecanoyl-[acyl-carrier protein]:malonyl-[acyl-carrier-protein] C-acyltransferase (decarboxylating), EC 2.3.1.179, 2.3.1.180, 2.3.1.41, 2.3.1.85, 2.3.1.86
   CO(2) + 3-oxopalmitoyl-[acyl-carrier protein] + holo-[acyl-carrier protein] <=> carboxyacetyl-[acyl-carrier protein] + myristoyl-[acyl-carrier protein]  (intracellular)
   Genes: LOC100121061 or FASN1

6. dodecanoyl-[acyl-carrier-protein]:malonyl-[acyl-carrier-protein] C-acyltransferase (decarboxylating), EC 2.3.1.179, 2.3.1.180, 2.3.1.41, 2.3.1.85, 2.3.1.86
   CO(2) + 3-Oxotetradecanoyl-[acp] + holo-[acyl-carrier protein] <=> carboxyacetyl-[acyl-carrier protein] + a dodecanoyl-[acp]  (intracellular)
   Genes: LOC100121061 or FASN1

7. Dodecanoyl-[acyl-carrier protein]: malonyl-CoA C-acyltransferase(decarboxylating, oxoacyl- and enoyl-reducing and thioester-hydrolysing), EC 1.3.1.10, 2.3.1.85
   H(+) + trans-Dodec-2-enoyl-[acp] + NADPH <=> NADP(+) + a dodecanoyl-[acp]  (intracellular)
   Genes: FASN1

8. Dodecanoyl-[acyl-carrier protein]:malonyl-CoA C-acyltransferase(decarboxylating, oxoacyl- and enoyl-reducing), EC 1.3.1.9, 2.3.1.86
   H(+) + NADH(2-) + trans-Dodec-2-enoyl-[acp] <=> a dodecanoyl-[acp] + NAD(+)  (intracellular)
   Genes: FASN1

9. R07765, EC 1.3.1.93
   H(+) + NADH(2-) + (2E)-Octadecenoyl-[acp] <=> Octadecanoyl-[acyl-carrier protein] + NAD(+)  (intracellular)
   Genes: LOC100113603

10. Acyl-[acyl-carrier-protein],hydrogen-donor:oxygen oxidoreductase, EC 1.14.19.2
   Oleoyl-[acyl-carrier protein] + 2 H2O + an oxidized electron acceptor <=> Octadecanoyl-[acyl-carrier protein] + AH2 + dioxygen  (intracellular)
   Genes: LOC100115081 or LOC100115114 or LOC100118611

11. Hexadecanoyl-[acyl-carrier protein]:malonyl-CoA C-acyltransferase(decarboxylating, oxoacyl- and enoyl-reducing), EC 1.3.1.9, 2.3.1.86
   H(+) + NADH(2-) + trans-Hexadec-2-enoyl-[acp] <=> NAD(+) + palmitoyl-[acyl-carrier protein]  (intracellular)
   Genes: FASN1

12. Tetradecanoyl-[acyl-carrier protein]:malonyl-CoA C-acyltransferase(decarboxylating, oxoacyl- and enoyl-reducing), EC 1.3.1.9, 2.3.1.86
   H(+) + NADH(2-) + trans-Tetradec-2-enoyl-[acp] <=> myristoyl-[acyl-carrier protein] + NAD(+)  (intracellular)
   Genes: FASN1

13. Tetradecanoyl-[acyl-carrier protein]:malonyl-CoA C-acyltransferase(decarboxylating, oxoacyl- and enoyl-reducing and thioester-hydrolysing), EC 1.3.1.10, 2.3.1.85
   H(+) + trans-Tetradec-2-enoyl-[acp] + NADPH <=> NADP(+) + myristoyl-[acyl-carrier protein]  (intracellular)
   Genes: FASN1

14. (3R)-3-Hydroxypalmitoyl-[acyl-carrier-protein]:NADP+ oxidoreductase, EC 1.1.1.100, 2.3.1.85, 2.3.1.86
   H(+) + 3-oxopalmitoyl-[acyl-carrier protein] + NADPH <=> (3R)-3-Hydroxypalmitoyl-[acyl-carrier protein] + NADP(+)  (intracellular)
   Genes: FASN1

15. (3R)-3-Hydroxypalmitoyl-[acyl-carrier-protein] hydro-lyase, EC 2.3.1.85, 2.3.1.86, 4.2.1.59, 4.2.1.61
   H2O + trans-Hexadec-2-enoyl-[acp] <=> (3R)-3-Hydroxypalmitoyl-[acyl-carrier protein]  (intracellular)
   Genes: FASN1

16. (3R)-3-Hydroxytetradecanoyl-[acyl-carrier-protein]:NADP+ oxidoreductase, EC 1.1.1.100, 2.3.1.85, 2.3.1.86
   H(+) + 3-Oxotetradecanoyl-[acp] + NADPH <=> (3R)-3-Hydroxytetradecanoyl-[acyl-carrier protein] + NADP(+)  (intracellular)
   Genes: FASN1

17. (3R)-3-Hydroxypalmitoyl-[acyl-carrier-protein] hydro-lyase, EC 2.3.1.85, 2.3.1.86, 4.2.1.59, 4.2.1.61
   H2O + trans-Tetradec-2-enoyl-[acp] <=> (3R)-3-Hydroxytetradecanoyl-[acyl-carrier protein]  (intracellular)
   Genes: FASN1

18. (3R)-3-Hydroxydodecanoyl-[acyl-carrier-protein]:NADP+ oxidoreductase, EC 1.1.1.100, 2.3.1.85, 2.3.1.86
   H(+) + 3-Oxododecanoyl-[acp] + NADPH <=> (R)-3-Hydroxydodecanoyl-[acp] + NADP(+)  (intracellular)
   Genes: FASN1

19. (3R)-3-Hydroxybutanoyl-[acyl-carrier-protein] hydro-lyase, EC 2.3.1.85, 2.3.1.86, 4.2.1.58, 4.2.1.59, 4.2.1.60, 4.2.1.61
   H2O + trans-Dodec-2-enoyl-[acp] <=> (R)-3-Hydroxydodecanoyl-[acp]  (intracellular)
   Genes: FASN1

20. Decanoyl-[acyl-carrier protein]:malonyl-CoA C-acyltransferase(decarboxylating, oxoacyl- and enoyl-reducing and thioester-hydrolysing), EC 1.3.1.10, 2.3.1.85
   H(+) + trans-Dec-2-enoyl-[acp] + NADPH <=> decanoyl-[acyl-carrier protein] + NADP(+)  (intracellular)
   Genes: FASN1

21. Decanoyl-[acyl-carrier protein]:malonyl-[acyl-carrier-protein] C-acyltransferase (decarboxylating), EC 2.3.1.179, 2.3.1.180, 2.3.1.41, 2.3.1.85, 2.3.1.86
   CO(2) + 3-Oxododecanoyl-[acp] + holo-[acyl-carrier protein] <=> decanoyl-[acyl-carrier protein] + carboxyacetyl-[acyl-carrier protein]  (intracellular)
   Genes: LOC100121061 or FASN1

22. Decanoyl-[acyl-carrier protein]:malonyl-CoA C-acyltransferase(decarboxylating, oxoacyl- and enoyl-reducing), EC 1.3.1.9, 2.3.1.86
   H(+) + NADH(2-) + trans-Dec-2-enoyl-[acp] <=> decanoyl-[acyl-carrier protein] + NAD(+)  (intracellular)
   Genes: FASN1

23. Octanoyl-[acyl-carrier protein]:malonyl-CoA C-acyltransferase(decarboxylating, oxoacyl- and enoyl-reducing), EC 1.3.1.9, 2.3.1.86
   H(+) + NADH(2-) + trans-Oct-2-enoyl-[acp] <=> NAD(+) + octanoyl-[acyl-carrier protein]  (intracellular)
   Genes: FASN1

24. Hexanoyl-[acyl-carrier protein]:malonyl-CoA C-acyltransferase(decarboxylating, oxoacyl- and enoyl-reducing), EC 1.3.1.9, 2.3.1.86
   H(+) + NADH(2-) + trans-Hex-2-enoyl-[acp] <=> Hexanoyl-[acp] + NAD(+)  (intracellular)
   Genes: FASN1

25. hexanoyl-[acyl-carrier protein]:malonyl-[acyl-carrier-protein] C-acyltransferase (decarboxylating), EC 2.3.1.179, 2.3.1.180, 2.3.1.41, 2.3.1.85, 2.3.1.86
   CO(2) + 3-Oxooctanoyl-[acp] + holo-[acyl-carrier protein] <=> carboxyacetyl-[acyl-carrier protein] + Hexanoyl-[acp]  (intracellular)
   Genes: LOC100121061 or FASN1

26. Hexanoyl-[acyl-carrier protein]:oxoacyl- and enoyl-reducing and thioester-hydrolysing), EC 1.3.1.10, 2.3.1.85
   H(+) + trans-Hex-2-enoyl-[acp] + NADPH <=> Hexanoyl-[acp] + NADP(+)  (intracellular)
   Genes: FASN1

27. (3R)-3-Hydroxydecanoyl-[acyl-carrier-protein]:NADP+ oxidoreductase, EC 1.1.1.100, 2.3.1.85, 2.3.1.86
   H(+) + 3-Oxodecanoyl-[acp] + NADPH <=> (3R)-3-Hydroxydecanoyl-[acyl-carrier protein] + NADP(+)  (intracellular)
   Genes: FASN1

28. (3R)-3-Hydroxybutanoyl-[acyl-carrier-protein] hydro-lyase, EC 2.3.1.85, 2.3.1.86, 4.2.1.58, 4.2.1.59, 4.2.1.60, 4.2.1.61
   H2O + trans-Dec-2-enoyl-[acp] <=> (3R)-3-Hydroxydecanoyl-[acyl-carrier protein]  (intracellular)
   Genes: FASN1

29. Octanoyl-[acyl-carrier protein]:malonyl-CoA C-acyltransferase(decarboxylating, oxoacyl- and enoyl-reducing and thioester-hydrolysing), EC 1.3.1.10, 2.3.1.85
   H(+) + trans-Oct-2-enoyl-[acp] + NADPH <=> NADP(+) + octanoyl-[acyl-carrier protein]  (intracellular)
   Genes: FASN1

30. (3R)-3-Hydroxyoctanoyl-[acyl-carrier-protein]:NADP+ oxidoreductase, EC 1.1.1.100, 2.3.1.85, 2.3.1.86
   H(+) + 3-Oxooctanoyl-[acp] + NADPH <=> (3R)-3-Hydroxyoctanoyl-[acyl-carrier protein] + NADP(+)  (intracellular)
   Genes: FASN1

31. (3R)-3-Hydroxybutanoyl-[acyl-carrier-protein] hydro-lyase, EC 2.3.1.85, 2.3.1.86, 4.2.1.58, 4.2.1.59, 4.2.1.61
   H2O + trans-Oct-2-enoyl-[acp] <=> (3R)-3-Hydroxyoctanoyl-[acyl-carrier protein]  (intracellular)
   Genes: FASN1

32. (3R)-3-Hydroxyhexanoyl-[acyl-carrier-protein]:NADP+ oxidoreductase, EC 1.1.1.100, 2.3.1.85, 2.3.1.86
   H(+) + 3-Oxohexanoyl-[acp] + NADPH <=> (R)-3-Hydroxyhexanoyl-[acp] + NADP(+)  (intracellular)
   Genes: FASN1

33. (3R)-3-Hydroxybutanoyl-[acyl-carrier-protein] hydro-lyase, EC 2.3.1.85, 2.3.1.86, 4.2.1.58, 4.2.1.59
   H2O + trans-Hex-2-enoyl-[acp] <=> (R)-3-Hydroxyhexanoyl-[acp]  (intracellular)
   Genes: FASN1

34. Butyryl-[acyl-carrier protein]:malonyl-CoA C-acyltransferase(decarboxylating, oxoacyl- and enoyl-reducing and thioester-hydrolysing), EC 1.3.1.10
   H(+) + But-2-enoyl-[acyl-carrier protein] + NADPH <=> Butyryl-[acp] + NADP(+)  (intracellular)
   Genes: FASN1

35. butyryl-[acyl-carrier protein]:malonyl-[acyl-carrier-protein] C-acyltransferase (decarboxylating), EC 2.3.1.179, 2.3.1.180, 2.3.1.41, 2.3.1.85, 2.3.1.86
   CO(2) + 3-Oxohexanoyl-[acp] + holo-[acyl-carrier protein] <=> carboxyacetyl-[acyl-carrier protein] + Butyryl-[acp]  (intracellular)
   Genes: LOC100121061 or FASN1

36. Butyryl-[acyl-carrier protein]:malonyl-CoA C-acyltransferase(decarboxylating, oxoacyl- and enoyl-reducing), EC 1.3.1.9, 2.3.1.86
   H(+) + NADH(2-) + But-2-enoyl-[acyl-carrier protein] <=> Butyryl-[acp] + NAD(+)  (intracellular)
   Genes: FASN1

37. Octanoyl-[acyl-carrier protein]:malonyl-[acyl-carrier-protein] C-acyltransferase (decarboxylating), EC 2.3.1.179, 2.3.1.180, 2.3.1.41, 2.3.1.85, 2.3.1.86
   CO(2) + 3-Oxodecanoyl-[acp] + holo-[acyl-carrier protein] <=> carboxyacetyl-[acyl-carrier protein] + octanoyl-[acyl-carrier protein]  (intracellular)
   Genes: LOC100121061 or FASN1

38. Acyl-[acyl-carrier-protein]:malonyl-[acyl-carrier-protein] C-acyltransferase (decarboxylating), EC 2.3.1.179, 2.3.1.180, 2.3.1.41, 2.3.1.85, 2.3.1.86
   acetyl-[acyl-carrier protein] + carboxyacetyl-[acyl-carrier protein] <=> acetoacetyl-[acyl-carrier protein] + CO(2) + holo-[acyl-carrier protein]  (intracellular)
   Genes: FASN1 or LOC100121061

39. Malonyl-CoA:[acyl-carrier-protein] S-malonyltransferase, EC 2.3.1.0, 2.3.1.39, 2.3.1.85, 2.3.1.86
   CoA + carboxyacetyl-[acyl-carrier protein] <=> malonyl-CoA(5-) + holo-[acyl-carrier protein]  (intracellular)
   Genes: FASN1

40. acetyl-CoA:[acyl-carrier-protein] S-acetyltransferase, EC 2.3.1.179, 2.3.1.180, 2.3.1.38, 2.3.1.41, 2.3.1.85, 2.3.1.86
   CoA + acetyl-[acyl-carrier protein] <=> acetyl-CoA(4-) + holo-[acyl-carrier protein]  (intracellular)
   Genes: FASN1

41. Acetyl-CoA:carbon-dioxide ligase (ADP-forming), EC 6.4.1.2
   H(+) + malonyl-CoA(5-) + ADP + phosphate <=> acetyl-CoA(4-) + ATP + bicarbonate  (intracellular)
   Genes: ACC

42. (3R)-3-Hydroxybutanoyl-[acyl-carrier protein]:NADP+ oxidoreductase, EC 1.1.1.100, 2.3.1.85, 2.3.1.86
   H(+) + acetoacetyl-[acyl-carrier protein] + NADPH <=> NADP(+) + (3R)-3-Hydroxybutanoyl-[acyl-carrier protein]  (intracellular)
   Genes: FASN1

43. (3R)-3-Hydroxybutanoyl-[acyl-carrier-protein] hydro-lyase, EC 4.2.1.58, 4.2.1.59
   H2O + But-2-enoyl-[acyl-carrier protein] <=> (3R)-3-Hydroxybutanoyl-[acyl-carrier protein]  (intracellular)
   Genes: FASN1

44. Palmitate:CoA ligase (AMP-forming), EC 6.2.1.12, 6.2.1.3
   diphosphate(3-) + AMP + palmitoyl-CoA <=> palmitate + CoA + ATP  (intracellular)
   Genes: Acsl or bgm or LOC100123982 or Ppt2 or Ppt1

45. R07764, EC 4.2.1.134
   H2O + (2E)-Octadecenoyl-[acp] <=> 3-Hydroxyoctadecanoyl-[acp]  (intracellular)
   Genes: Hacd1